Carbon fixation in photosynthetic organisms in Candidatus Blochmannia chromaiodes str. 640
Subsystem of Path2Models BMID000000142423, a genome-scale metabolic model of Candidatus Blochmannia chromaiodes str. 640. It holds 11 reactions and 8 genes.
The model assigns no subsystems; reactions are grouped by the KEGG pathway of their KEGG reaction, so a group may be only a fragment of its pathway. Arrows are two-way because the pipeline did not curate directions.

1. D-fructose-1,6-bisphosphate D-glyceraldehyde-3-phosphate-lyase (glycerone-phosphate-forming), EC 4.1.2.13
   D-fructofuranose 1,6-bisphosphate(4-) <=> D-glyceraldehyde 3-phosphate + glycerone phosphate  (intracellular)
   Genes: BCHRO640_269

2. D-glyceraldehyde-3-phosphate:NAD+ oxidoreductase (phosphorylating), EC 1.2.1.12, 1.2.1.13, 1.2.1.59
   H(+) + NADH(2-) + 3-phosphonato-D-glyceroyl phosphate(4-) <=> D-glyceraldehyde 3-phosphate + NAD(+) + phosphate  (intracellular)
   Genes: BCHRO640_465

3. D-glyceraldehyde-3-phosphate aldose-ketose-isomerase, EC 5.3.1.1
   glycerone phosphate <=> D-glyceraldehyde 3-phosphate  (intracellular)
   Genes: BCHRO640_645

4. Sedoheptulose-7-phosphate:D-glyceraldehyde-3-phosphate glycolaldehyde transferase, EC 2.2.1.1
   sedoheptulose 7-phosphate(2-) + D-glyceraldehyde 3-phosphate <=> D-xylulose 5-phosphate(2-) + D-ribose 5-phosphate  (intracellular)
   Genes: BCHRO640_548

5. D-ribose-5-phosphate aldose-ketose-isomerase, EC 5.3.1.20, 5.3.1.6
   D-ribulose 5-phosphate(2-) <=> D-ribose 5-phosphate  (intracellular)
   Genes: BCHRO640_270

6. D-Ribulose-5-phosphate 3-epimerase, EC 5.1.3.1
   D-xylulose 5-phosphate(2-) <=> D-ribulose 5-phosphate(2-)  (intracellular)
   Genes: BCHRO640_606

7. D-Fructose 6-phosphate:D-glyceraldehyde-3-phosphate glycolaldehyde transferase, EC 2.2.1.1
   D-xylulose 5-phosphate(2-) + D-erythrose 4-phosphate(2-) <=> D-glyceraldehyde 3-phosphate + beta-D-fructofuranose 6-phosphate(2-)  (intracellular)
   Genes: BCHRO640_548

8. D-glyceraldehyde-3-phosphate:NADP+ oxidoreductase (phosphorylating), EC 1.2.1.13, 1.2.1.59
   H(+) + 3-phosphonato-D-glyceroyl phosphate(4-) + NADPH <=> NADP(+) + D-glyceraldehyde 3-phosphate + phosphate  (intracellular)
   Genes: BCHRO640_465

9. D-Fructose-1,6-bisphosphate 1-phosphohydrolase, EC 3.1.3.11
   H2O + D-fructofuranose 1,6-bisphosphate(4-) <=> beta-D-fructofuranose 6-phosphate(2-) + phosphate  (intracellular)
   Genes: BCHRO640_646

10. Sedoheptulose 1,7-bisphosphate D-glyceraldehyde-3-phosphate-lyase, EC 4.1.2.-, 4.1.2.13
   D-erythrose 4-phosphate(2-) + glycerone phosphate <=> sedoheptulose 1,7-bisphosphate(4-)  (intracellular)
   Genes: BCHRO640_269

11. ATP:3-phospho-D-glycerate 1-phosphotransferase, EC 2.7.2.3
   3-phosphonato-D-glyceroyl phosphate(4-) + ADP <=> 3-phospho-D-glycerate + ATP  (intracellular)
   Genes: BCHRO640_268